L-arginine biosynthesis in Haloferax sulfurifontis ATCC BAA-897

Class: Amino-acid biosynthesis. Proteins placed by automatic annotation (unreviewed entries).

Sub-pathway: carbamoyl phosphate from bicarbonate
Step 1 of 1: carbamoyl-phosphate synthase (glutamine-hydrolyzing) (EC 6.3.5.5). Genes: carA (C441_08120, M0ID65)
  hydrogencarbonate + L-glutamine + 2 ATP + H2O = carbamoyl phosphate + L-glutamate + 2 ADP + phosphate + 2 H(+) [RHEA:18633]
  L-glutamine + H2O = L-glutamate + NH4(+) [RHEA:15889]
Step 1 of 1: carbamoyl-phosphate synthase (glutamine-hydrolyzing) (EC 6.3.5.5); carbamoyl-phosphate synthase (ammonia) (EC 6.3.4.16). Genes: carB (C441_07375, M0IGJ4)
  hydrogencarbonate + L-glutamine + 2 ATP + H2O = carbamoyl phosphate + L-glutamate + 2 ADP + phosphate + 2 H(+) [RHEA:18633]
  hydrogencarbonate + NH4(+) + 2 ATP = carbamoyl phosphate + 2 ADP + phosphate + 2 H(+) [RHEA:18029]

Sub-pathway: L-arginine from L-ornithine and carbamoyl phosphate
Step 2 of 3: argininosuccinate synthase (EC 6.3.4.5). Genes: argG (C441_15235, M0I2W2)
  L-citrulline + L-aspartate + ATP = 2-(N(omega)-L-arginino)succinate + AMP + diphosphate + H(+) [RHEA:10932]
Step 3 of 3: argininosuccinate lyase (EC 4.3.2.1). Genes: argH (C441_15230, M0I135)
  2-(N(omega)-L-arginino)succinate = fumarate + L-arginine [RHEA:24020]

Not placed at a step:
Member: [amino-group carrier protein]-L-2-aminoadipate 6-kinase (EC 2.7.2.17); [amino-group carrier protein]-L-glutamate 6-kinase (EC 2.7.2.19). Genes: lysZ (C441_15210, M0I2V5)
  [amino-group carrier protein]-C-terminal-N-(1,4-dicarboxybutan-1-yl)-L-glutamine + ATP = [amino-group carrier protein]-C-terminal-N-(1-carboxy-5-phosphooxy-5-oxopentan-1-yl)-L-glutamine + ADP [RHEA:41944]
  [amino-group carrier protein]-C-terminal-gamma-(L-glutamyl)-L-glutamate + ATP = [amino-group carrier protein]-C-terminal-gamma-(5-phospho-L-glutamyl)-L-glutamate + ADP [RHEA:52632]
Member: [amino-group carrier protein]-6-phospho-L-2-aminoadipate reductase (EC 1.2.1.103); [amino-group carrier protein]-5-phospho-L-glutamate reductase (EC 1.2.1.106). Genes: argC (C441_15215, M0HYQ7)
  [amino-group carrier protein]-C-terminal-N-(1-carboxy-5-oxopentan-1-yl)-L-glutamine + phosphate + NADP(+) = [amino-group carrier protein]-C-terminal-N-(1-carboxy-5-phosphooxy-5-oxopentan-1-yl)-L-glutamine + NADPH + H(+) [RHEA:41948]
  [amino-group carrier protein]-C-terminal-gamma-(L-glutamyl-5-semialdehyde)-L-glutamate + phosphate + NADP(+) = [amino-group carrier protein]-C-terminal-gamma-(5-phospho-L-glutamyl)-L-glutamate + NADPH + H(+) [RHEA:52668]
Member: [amino group carrier protein]-gamma-(L-lysyl)-L-glutamate aminotransferase (EC 2.6.1.118); [amino-group carrier protein]-gamma-(L-ornithyl)-L-glutamate aminotransferase (EC 2.6.1.124). Genes: lysJ (C441_15205, M0I128)
  [amino-group carrier protein]-C-terminal-gamma-(L-lysyl)-L-glutamate + 2-oxoglutarate = [amino-group carrier protein]-C-terminal-N-(1-carboxy-5-oxopentan-1-yl)-L-glutamine + L-glutamate [RHEA:41952]
  [amino-group carrier protein]-C-terminal-gamma-(L-ornithyl)-L-glutamate + 2-oxoglutarate = [amino-group carrier protein]-C-terminal-gamma-(L-glutamyl-5-semialdehyde)-L-glutamate + L-glutamate [RHEA:52672]
Member: [amino group carrier protein]-ornithine hydrolase (EC 3.5.1.132); [amino group carrier protein]-lysine hydrolase (EC 3.5.1.130). Genes: lysK (C441_15200, M0I186)
  [amino-group carrier protein]-C-terminal-gamma-(L-ornithyl)-L-glutamate + H2O = [amino-group carrier protein]-C-terminal-L-glutamate + L-ornithine [RHEA:52676]
  [amino-group carrier protein]-C-terminal-gamma-(L-lysyl)-L-glutamate + H2O = [amino-group carrier protein]-C-terminal-L-glutamate + L-lysine [RHEA:48684]
